# Protein modification > lipidation > glycophosphatidylinositol (GPI) anchor addition > GPI transamidase complex > component PIG-S

Organism: Cucumis sativus L.
Source: MapMan bin assignment (PLAZA 5.0)

Genes assigned to this bin (1):
- CsaV3_6G002380

Identifier: 18.3.4.2.2
Parent bin: Protein modification > lipidation > glycophosphatidylinositol (GPI) anchor addition > GPI transamidase complex
